A KEGG organism pathway
Organism: Veillonella atypica (Prokaryotes > Bacteria > other Bacillota > Veillonella)
The steps and any description are KEGG's general ones. This genome's genes are matched to them by orthology.

Reaction sequence 1
1) Chorismate <=> Isochorismate (R01717, EC 5.4.4.2). Catalysed by menaquinone-specific isochorismate synthase: B7L28_01985.
2) Isochorismate => 2-Succinyl-5-enolpyruvyl-6-hydroxy-3-cyclohexene-1-carboxylate. Isochorismate + 2-Oxoglutarate <=> 2-Succinyl-5-enolpyruvyl-6-hydroxy-3-cyclohexene-1-carboxylate + CO2 (R08165, EC 2.2.1.9). Catalysed by 2-succinyl-5-enolpyruvyl-6-hydroxy-3-cyclohexene-1-carboxylate synthase: B7L28_01990.
3) 2-Succinyl-5-enolpyruvyl-6-hydroxy-3-cyclohexene-1-carboxylate => (1R,6R)-6-Hydroxy-2-succinylcyclohexa-2,4-diene-1-carboxylate. 2-Succinyl-5-enolpyruvyl-6-hydroxy-3-cyclohexene-1-carboxylate <=> (1R,6R)-6-Hydroxy-2-succinylcyclohexa-2,4-diene-1-carboxylate + Pyruvate (R08166, EC 4.2.99.20). Catalysed by 2-succinyl-6-hydroxy-2,4-cyclohexadiene-1-carboxylate synthase: B7L28_01995.
4) (1R,6R)-6-Hydroxy-2-succinylcyclohexa-2,4-diene-1-carboxylate => 2-Succinylbenzoate. 2-Succinylbenzoate + H2O <=> (1R,6R)-6-Hydroxy-2-succinylcyclohexa-2,4-diene-1-carboxylate (R04031, EC 4.2.1.113). Catalysed by o-succinylbenzoate synthase: B7L28_02010.
5) 2-Succinylbenzoate => 2-Succinylbenzoyl-CoA. ATP + 2-Succinylbenzoate + CoA <=> AMP + Diphosphate + 2-Succinylbenzoyl-CoA (R04030, EC 6.2.1.26). Catalysed by o-succinylbenzoate---CoA ligase: B7L28_02005.
6) 2-Succinylbenzoyl-CoA <=> 1,4-Dihydroxy-2-naphthoyl-CoA. 2-Succinylbenzoyl-CoA <=> 1,4-Dihydroxy-2-naphthoyl-CoA + H2O (R07263, EC 4.1.3.36). Catalysed by naphthoate synthase: B7L28_02000.
7) 1,4-Dihydroxy-2-naphthoyl-CoA => 1,4-Dihydroxy-2-naphthoate. 1,4-Dihydroxy-2-naphthoyl-CoA + H2O <=> 1,4-Dihydroxy-2-naphthoate + CoA (R07262, EC 3.1.2.28). Catalysed by 1,4-dihydroxy-2-naphthoyl-CoA hydrolase: B7L28_02015.
8) 1,4-Dihydroxy-2-naphthoate + all-trans-Polyprenyl diphosphate => Demethylmenaquinol. all-trans-Polyprenyl diphosphate + 1,4-Dihydroxy-2-naphthoate <=> Demethylmenaquinol + Diphosphate + CO2 (R10757, EC 2.5.1.74). Catalysed by 1,4-dihydroxy-2-naphthoate polyprenyltransferase: B7L28_02170.
9) Demethylmenaquinol => Menaquinol. Demethylmenaquinol + S-Adenosyl-L-methionine <=> Menaquinol + S-Adenosyl-L-homocysteine (R09736, EC 2.1.1.163). Catalysed by demethylmenaquinone methyltransferase / 2-methoxy-6-polyprenyl-1,4-benzoquinol methylase: B7L28_02420.

Further reactions
- 2-Methoxy-6-all-trans-polyprenyl-1,4-benzoquinol => 5-Methoxy-2-methyl-3-(all-trans-polyprenyl)benzene-1,4-diol. S-Adenosyl-L-methionine + 2-Methoxy-6-all-trans-polyprenyl-1,4-benzoquinol <=> S-Adenosyl-L-homocysteine + 5-Methoxy-2-methyl-3-(all-trans-polyprenyl)benzene-1,4-diol (R09737, EC 2.1.1.201). Catalysed by demethylmenaquinone methyltransferase / 2-methoxy-6-polyprenyl-1,4-benzoquinol methylase: B7L28_02420.
- 2-Polyprenyl-6-methoxy-1,4-benzoquinone + S-Adenosyl-L-methionine <=> 2-Polyprenyl-3-methyl-6-methoxy-1,4-benzoquinone + S-Adenosyl-L-homocysteine (R08774). Catalysed by demethylmenaquinone methyltransferase / 2-methoxy-6-polyprenyl-1,4-benzoquinol methylase: B7L28_02420.

The pathway described above: Ubiquinone and other terpenoid-quinone biosynthesis - Veillonella atypica
KEGG pathway vat00130
Class: Metabolism > Metabolism of cofactors and vitamins

Modules complete in this genome
- Menaquinone biosynthesis, chorismate (+ polyprenyl-PP) => menaquinol (M00116)
